CTP biosynthesis via de novo pathway in [Actinomadura] parvosata subsp. kistnae

Class: Pyrimidine metabolism. Proteins placed by automatic annotation (unreviewed entries).

Sub-pathway: UDP from UMP (UMPK route)
Step 1 of 1: UMP kinase (EC 2.7.4.22). Genes: pyrH (BKM31_35425, A0A1V0A795), pyrH (BKM31_41715, A0A1V0AAE3)
  UMP + ATP = UDP + ADP [RHEA:24400]

Sub-pathway: CTP from UDP
Step 2 of 2: CTP synthase (glutamine hydrolyzing) (EC 6.3.4.2). Genes: BKM31_15495 (A0A1U9ZXK9)
  UTP + L-glutamine + ATP + H2O = CTP + L-glutamate + ADP + phosphate + 2 H(+) [RHEA:26426]
Step 2 of 2: CTP synthase (glutamine hydrolyzing) (EC 6.3.4.2). Genes: pyrG (BKM31_27510, A0A1V0A3H4)
  UTP + L-glutamine + ATP + H2O = CTP + L-glutamate + ADP + phosphate + 2 H(+) [RHEA:26426]
  L-glutamine + H2O = L-glutamate + NH4(+) [RHEA:15889]
  UTP + NH4(+) + ATP = CTP + ADP + phosphate + 2 H(+) [RHEA:16597]
